Organism: Yersinia canariae. Proteins placed by automatic annotation (unreviewed entries).

Member: 2-dehydro-3-deoxy-phosphogluconate aldolase (EC 4.1.2.14). Genes: F0T03_11715 (A0A857F1X7)
  2-dehydro-3-deoxy-6-phospho-D-gluconate = D-glyceraldehyde 3-phosphate + pyruvate [RHEA:17089]

Pathway: glyoxylate and dicarboxylate metabolism (carbohydrate metabolism) in Yersinia canariae.
